Steroid degradation - Natrinema longum
KEGG pathway hlo00984
Organism: Natrinema longum (Prokaryotes > Archaea > Methanobacteriota > Natrinema)
Projected from a reference pathway through KEGG orthologs, so not all of it need apply to this organism.
Class: Metabolism > Xenobiotics biodegradation and metabolism

[Reactions]
* 3-[(3aS,4S,5R,7aS)-5-Hydroxy-7a-methyl-1-oxooctahydro-1H-inden-4-yl]-3-oxopropanoyl-CoA => Acetyl-CoA + (3aS,4S,5R,7aS)-5-Hydroxy-7a-methyl-1-oxooctahydro-1H-indene-4-carboxyl-CoA. 3-[(3aS,4S,5R,7aS)-5-Hydroxy-7a-methyl-1-oxooctahydro-1H-inden-4-yl]-3-oxopropanoyl-CoA + CoA <=> (3aS,4S,5R,7aS)-5-Hydroxy-7a-methyl-1-oxooctahydro-1H-indene-4-carboxyl-CoA + Acetyl-CoA (R13479, EC 2.3.1.16). Catalysed by acetyl-CoA acyltransferase: J0X27_08065, J0X27_08175, J0X27_08390, J0X27_16800.
* 9-Carboxy-6-methyl-3,7-dioxononanoyl-CoA => Acetyl-CoA + 7-Carboxy-4-methyl-5-oxoheptanoyl-CoA. 9-Carboxy-6-methyl-3,7-dioxononanoyl-CoA + CoA <=> 7-Carboxy-4-methyl-5-oxoheptanoyl-CoA + Acetyl-CoA (R13483, EC 2.3.1.16). Catalysed by acetyl-CoA acyltransferase: J0X27_08065, J0X27_08175, J0X27_08390, J0X27_16800.
* (25R)-3-Oxocholest-4-en-26-oyl-CoA <=> (25S)-3-Oxocholest-4-en-26-oyl-CoA (R13462, EC 5.1.99.4). Catalysed by alpha-methylacyl-CoA racemase: J0X27_08150.
* 3,24-Dioxocholest-4-en-26-oyl-CoA => Propanoyl-CoA + 3-Oxochol-4-en-24-oyl-CoA. 3,24-Dioxocholest-4-en-26-oyl-CoA + CoA <=> 3-Oxochol-4-en-24-oyl-CoA + Propanoyl-CoA (R13467, EC 2.3.1.16). Catalysed by acetyl-CoA acyltransferase: J0X27_08065, J0X27_08175, J0X27_08390, J0X27_16800.
* 3,22-Dioxochol-4-en-24-oyl-CoA => Acetyl-CoA + 3-Oxopregnene-20-carboxyl-CoA. 3,22-Dioxochol-4-en-24-oyl-CoA + CoA <=> 3-Oxopregnene-20-carboxyl-CoA + Acetyl-CoA (R13471, EC 2.3.1.16). Catalysed by acetyl-CoA acyltransferase: J0X27_08065, J0X27_08175, J0X27_08390, J0X27_16800.
